L-methionine biosynthesis via de novo pathway in Desulfonatronum thiosulfatophilum

Class: Amino-acid biosynthesis. Proteins placed by automatic annotation (unreviewed entries).

Sub-pathway: L-homoserine from L-aspartate
Step 1 of 3: aspartate kinase (EC 2.7.2.4). Genes: SAMN05660653_01445 (A0A1G6CAR8), SAMN05660653_02069 (A0A1G6DD11)
  L-aspartate + ATP = 4-phospho-L-aspartate + ADP [RHEA:23776]
Step 2 of 3: aspartate-semialdehyde dehydrogenase (EC 1.2.1.11). Genes: asd (SAMN05660653_02272, A0A1G6DNW3)
  L-aspartate 4-semialdehyde + phosphate + NADP(+) = 4-phospho-L-aspartate + NADPH + H(+) [RHEA:24284]
Step 3 of 3: homoserine dehydrogenase (EC 1.1.1.3). Genes: SAMN05660653_01885 (A0A1G6D3D9)
  L-homoserine + NADP(+) = L-aspartate 4-semialdehyde + NADPH + H(+) [RHEA:15761]

Sub-pathway: L-methionine from L-homocysteine (MetH route)
Step 1 of 1: methionine synthase (EC 2.1.1.13). Genes: SAMN05660653_00209 (A0A1G6A7I5)
  (6S)-5-methyl-5,6,7,8-tetrahydrofolate + L-homocysteine = (6S)-5,6,7,8-tetrahydrofolate + L-methionine [RHEA:11172]

Sub-pathway: O-acetyl-L-homoserine from L-homoserine
Step 1 of 1: homoserine O-acetyltransferase (EC 2.3.1.31). Genes: metXA (SAMN05660653_01271, A0A1G6C107)
  L-homoserine + acetyl-CoA = O-acetyl-L-homoserine + CoA [RHEA:13701]
